Carbohydrate metabolism > nucleotide sugar biosynthesis > GDP-L-fucose biosynthesis > de novo biosynthesis > GDP-D-mannose 4,6-dehydratase (MUR1)
Miscanthus sinensis, MapMan bin assignment (PLAZA 5.0)

Identifier: 3.13.2.1.1
Parent bin: Carbohydrate metabolism > nucleotide sugar biosynthesis > GDP-L-fucose biosynthesis > de novo biosynthesis

Genes assigned to this bin (2):
- Misin18G027700
- Misin19G026200
